Anaplerotic Reactions in Parvibaculum lavamentivorans DS 1
Subsystem of EMBL GEMs Parvibaculum lavamentivorans DS 1, a genome-scale metabolic model of Parvibaculum lavamentivorans DS 1. It holds 6 reactions and 7 genes.
The model file names no subsystems; reactions are grouped by the subsystem or pathway that their identifiers have in BiGG, VMH, KEGG or MetaCyc, so a group may be only a fragment of its pathway.

1. Isocitrate lyase (ICL), EC 4.1.3.1
   Isocitrate => Glyoxylate + Succinate  (cytosol)
   Genes: WP_011995506.1

2. Malate synthase (MALS), EC 2.3.3.9
   Acetyl-CoA + Glyoxylate + H2O => CoA + H+ + L-Malate  (cytosol)
   Genes: WP_011995507.1

3. Malic enzyme (NADP) (ME2), EC 1.1.1.40
   L-Malate + NADP+ => CO2 + NADPH + Pyruvate  (cytosol)
   Genes: WP_012112456.1

4. Inorganic diphosphatase (PPA), EC 3.6.1.1
   H2O + Diphosphate => H+ + 2 Phosphate  (cytosol)
   Genes: WP_012110052.1 or WP_012110271.1 or WP_049767887.1

5. Inorganic triphosphatase (PPA2), EC 3.6.1.25
   H2O + Inorganic triphosphate => H+ + Phosphate + Diphosphate  (cytosol)
   Genes: WP_012110052.1 or WP_049767887.1

6. Phosphoenolpyruvate carboxykinase (PPCK), EC 4.1.1.49
   ATP + Oxaloacetate => ADP + CO2 + Phosphoenolpyruvate  (cytosol)
   Genes: WP_011995023.1